Organism: Utricularia gibba
Source: MapMan bin assignment (PLAZA 5.0)

Carbamoyl phosphate synthetase heterodimer (2):
unitig_8.g4304 unitig_699.g19714

Aspartate transcarbamoylase (1):
unitig_8.g4479

Dihydroorotase (1):
unitig_899.g15313

Dihydroorotate dehydrogenase (1):
unitig_749.g13388

UMP synthase (1):
unitig_26.g9606

CTP synthetase (2):
unitig_90.g27434, unitig_85.g27176

MapMan bin: Nucleotide metabolism > pyrimidines > de novo biosynthesis
Identifier: 6.2.1
Parent bin: Nucleotide metabolism > pyrimidines
Child terms with annotated genes: Nucleotide metabolism > pyrimidines > de novo biosynthesis > carbamoyl phosphate synthetase heterodimer (2); Nucleotide metabolism > pyrimidines > de novo biosynthesis > aspartate transcarbamoylase (1); Nucleotide metabolism > pyrimidines > de novo biosynthesis > dihydroorotase (1); Nucleotide metabolism > pyrimidines > de novo biosynthesis > dihydroorotate dehydrogenase (1); Nucleotide metabolism > pyrimidines > de novo biosynthesis > UMP synthase (1); Nucleotide metabolism > pyrimidines > de novo biosynthesis > CTP synthetase (2)
